A KEGG organism pathway
Organism: Pseudoduganella plicata (Prokaryotes > Bacteria > Betaproteobacteria > Pseudoduganella)
Genes are placed on KEGG's reference pathway by orthology. The organism may not use every step.

Reactions
- Trinitrotoluene => 4-Hydroxylamino-2,6-dinitrotoluene. Trinitrotoluene + 2 NADPH + 2 H+ <=> 4-Hydroxylamino-2,6-dinitrotoluene + 2 NADP+ + H2O (R08014, EC 1.-.-.-). Catalysed by nitroreductase / dihydropteridine reductase: nfsB (E1742_02720); N-ethylmaleimide reductase: E1742_13470.
- Trinitrotoluene => 4-Hydroxylamino-2,6-dinitrotoluene. Trinitrotoluene + 2 NADH + 2 H+ <=> 4-Hydroxylamino-2,6-dinitrotoluene + 2 NAD+ + H2O (R08017, EC 1.-.-.-). Catalysed by nitroreductase / dihydropteridine reductase: nfsB; N-ethylmaleimide reductase: E1742_13470.
- Trinitrotoluene => 2-Hydroxylamino-4,6-dinitrotoluene. Trinitrotoluene + 2 NADH + 2 H+ <=> 2-Hydroxylamino-4,6-dinitrotoluene + 2 NAD+ + H2O (R08042, EC 1.-.-.-). Catalysed by nitroreductase / dihydropteridine reductase: nfsB; N-ethylmaleimide reductase: E1742_13470.

This pathway is Nitrotoluene degradation - Pseudoduganella plicata.
KEGG pathway mpli00633
Class: Metabolism > Xenobiotics biodegradation and metabolism
